# PD-L1 expression and PD-1 checkpoint pathway in cancer - Equus caballus (horse)
KEGG pathway ecb05235
Organism: Equus caballus (horse) (Eukaryotes > Animals > Mammals > Perissodactyla)
Projected from a reference pathway through KEGG orthologs, so not all of it need apply to this organism.
Class: Human Diseases > Cancer: overview

Programmed cell death 1 (PD1) and its ligand (PDL1) are key regulatory physiological immune checkpoints that maintain self-tolerance in the organism by regulating the degree of activation of T and B  cells amongst other immune cell types. In solid tumors, the PD-1/PD-L1 inhibitory pathway can be (mis-)used to silence the immune system by increasing the expression of PD-L1 on the tumor cell surface. Up-regulation of PD-L1 is caused by activation of pro-survival pathways MAPK and PI3K/Akt as well as transcriptional factors HIF-1, STAT3 and NF-kappa B. The MAPK and PI3K signalling pathways are activated by gene mutations and growth factors. PD-L1 on tumor cells may then engage the PD-1 receptors resulting in suppression of T-cell mediated immune response. Therapeutic antibodies blocking the PD-1/PD-L1 pathway by targeting PD-L1 or PD-1 are highly effective in rescuing T cell anti-tumor effector functions.

[Interactions and regulation (reference wiring, genes placed by orthology)]
- HIF1A induces expression of CD274.
- EGF activates EGFR.
- EGFR activates HRAS group (HRAS, KRAS, NRAS, 100051785 [KRAS]) and PIK3CD group (PIK3CD, PIK3CB, PIK3CA, PIK3R1, PIK3R3, PIK3R2).
- PIK3CD group activates Phosphatidylinositol-3,4,5-trisphosphate.
- Phosphatidylinositol-3,4,5-trisphosphate activates AKT3/AKT1/AKT2.
- AKT3/AKT1/AKT2 activates CHUK/IKBKB/IKBKG by phosphorylation.
- AKT3/AKT1/AKT2 indirectly activates MTOR.
- MTOR activates RPS6KB2/RPS6KB1 by phosphorylation.
- CHUK/IKBKB/IKBKG phosphorylates NFKBIB/NFKBIA/NFKBIE.
- NFKBIB/NFKBIA/NFKBIE dissociates from NFKB1/RELA.
- NFKB1/RELA induces expression of CD274.
- HRAS group activates RAF1.
- RAF1 activates MAP2K1/MAP2K2 by phosphorylation.
- MAP2K1/MAP2K2 activates MAPK1/MAPK3 by phosphorylation.
- MAPK1/MAPK3 activates FOS/JUN.
- FOS/JUN induces expression of CD274.
- EML4/ALK activates HRAS group and PIK3CD group.
- PTEN has lost its interaction with Phosphatidylinositol-3,4,5-trisphosphate.
- IFNG activates IFNGR1/IFNGR2.
- IFNGR1/IFNGR2 activates HRAS group, PIK3CD group and JAK1/JAK2.
- JAK1/JAK2 activates STAT1/STAT3 by phosphorylation.
- STAT1/STAT3 induces expression of CD274.
- TLR2 group (TLR2, TLR4, TLR9, 111771935 [TLR4]) activates the complex of MYD88 + TIRAP and the complex of TICAM1 + TICAM2.
- The complex of MYD88 + TIRAP indirectly activates TRAF6.
- TRAF6 indirectly activates MAP2K1/MAP2K2.
- MAPK1/MAPK3 activates NFATC1/NFATC2/NFATC3.
- NFATC1/NFATC2/NFATC3 induces expression of CD274.
- The complex of TICAM1 + TICAM2 indirectly activates CHUK/IKBKB/IKBKG.
- NFKB1/RELA dissociates from NFKBIB/NFKBIA/NFKBIE.
- CD274 activates PDCD1.
- PDCD1 binds PTPN6/PTPN11/100146191 [PTPN11].
- PTPN6/PTPN11/100146191 [PTPN11] indirectly induces expression of BATF3/BATF2/BATF.
- PTPN6/PTPN11/100146191 [PTPN11] indirectly inhibits CSNK2A2/CSNK2A1/CSNK2B.
- PTPN6/PTPN11/100146191 [PTPN11] inhibits PRKCQ.
- PTPN6/PTPN11/100146191 [PTPN11] inhibits PIK3CD group, ZAP70 and MAPK1/MAPK3 by dephosphorylation.
- CSNK2A2/CSNK2A1/CSNK2B inhibits PTEN.
- PTEN inhibits Phosphatidylinositol-3,4,5-trisphosphate by dephosphorylation.
- ZAP70 activates LAT by phosphorylation.
- LAT binds PLCG1.
- PLCG1 activates D-myo-Inositol 1,4,5-trisphosphate and Diacylglycerol.
- Diacylglycerol activates RASGRP1.
- RASGRP1 activates HRAS group.
- MAPK1/MAPK3 activates FOS/JUN by phosphorylation.
- AKT3/AKT1/AKT2 activates JUN.
- JUN activates FOS/JUN.
- PRKCQ activates NFKB1/RELA.
- CD4 binds LCK.
- LCK activates ZAP70 by phosphorylation.
- The complex of 106783094 [TRBV] + 111772100 [TRAV] + CD247 indirectly activates PIK3CD group.
- The complex of 106783094 [TRBV] + 111772100 [TRAV] + CD247 activates MAP3K3.
- MAP3K3 activates MAP2K3 and MAP2K6 by phosphorylation.
- MAP2K6 activates MAPK12 group (MAPK12, MAPK11, MAPK14, MAPK13) by phosphorylation.
- MAP2K3 activates MAPK12 group by phosphorylation.
- Calcium cation activates PPP3CC group (PPP3CC, PPP3CA, PPP3CB, PPP3R1, PPP3R2) and RASGRP1.
- PPP3CC group activates NFATC2/NFATC1/NFATC3 by dephosphorylation.
- CD28 activates PIK3CD group and PRKCQ.

[Genes]
- PIK3CD (100051623): phosphatidylinositol 4,5-bisphosphate 3-kinase catalytic subunit delta isoform isoform X1 [K00922; EC 2.7.1.153]
- PIK3CB (100051753): phosphatidylinositol 4,5-bisphosphate 3-kinase catalytic subunit beta isoform [K00922; EC 2.7.1.153]
- PIK3CA (100058141): phosphatidylinositol 4,5-bisphosphate 3-kinase catalytic subunit alpha isoform isoform X1 [K00922; EC 2.7.1.153]
- PTEN (100062388): phosphatidylinositol 3,4,5-trisphosphate 3-phosphatase and dual-specificity protein phosphatase PTEN [K01110; EC 3.1.3.16, 3.1.3.48, 3.1.3.67]
- PLCG1 (100070545): 1-phosphatidylinositol 4,5-bisphosphate phosphodiesterase gamma-1 isoform X3 [K01116; EC 3.1.4.11]
- NFKB1 (100067894): nuclear factor NF-kappa-B p105 subunit isoform X4 [K02580]
- NFKBIB (100064368): NF-kappa-B inhibitor beta isoform X1 [K02581]
- PIK3R1 (100050227): phosphatidylinositol 3-kinase regulatory subunit alpha isoform X3 [K02649]
- PIK3R3 (100052122): phosphatidylinositol 3-kinase regulatory subunit gamma isoform X1 [K02649]
- PIK3R2 (100146348): phosphatidylinositol 3-kinase regulatory subunit beta [K02649]
- HRAS (100055481): GTPase HRas isoform X1 [K02833]
- CSNK2A2 (100063080): casein kinase II subunit alpha' isoform X1 [K03097; EC 2.7.11.1]
- CSNK2A1 (100067965): casein kinase II subunit alpha [K03097; EC 2.7.11.1]
- CSNK2B (100058658): casein kinase II subunit beta isoform X2 [K03115]
- TRAF6 (100052296): TNF receptor-associated factor 6 [K03175; EC 2.3.2.27]
- PPP3CC (100057357): serine/threonine-protein phosphatase 2B catalytic subunit gamma isoform isoform X1 [K04348; EC 3.1.3.16]
- PPP3CA (100067434): serine/threonine-protein phosphatase 2B catalytic subunit alpha isoform isoform X4 [K04348; EC 3.1.3.16]
- PPP3CB (100072862): serine/threonine-protein phosphatase 2B catalytic subunit beta isoform isoform X1 [K04348; EC 3.1.3.16]
- RASGRP1 (100071578): RAS guanyl-releasing protein 1 isoform X1 [K04350]
- EGF (106782874): pro-epidermal growth factor isoform X1 [K04357]
- EGFR (100067755): epidermal growth factor receptor isoform X1 [K04361; EC 2.7.10.1]
- RAF1 (100051110): RAF proto-oncogene serine/threonine-protein kinase isoform X1 [K04366; EC 2.7.11.1]
- MAP2K1 (100065996): dual specificity mitogen-activated protein kinase kinase 1 isoform X2 [K04368; EC 2.7.12.2]
- MAP2K2 (100063190): dual specificity mitogen-activated protein kinase kinase 2 [K04369; EC 2.7.12.2]
- MAPK1 (100057701): mitogen-activated protein kinase 1 isoform X2 [K04371; EC 2.7.11.24]
- MAPK3 (100066173): mitogen-activated protein kinase 3 [K04371; EC 2.7.11.24]
- FOS (100051632): proto-oncogene c-Fos [K04379]
- MAP3K3 (100064751): mitogen-activated protein kinase kinase kinase 3 isoform X1 [K04421; EC 2.7.11.25]
- MAP2K3 (100053481): dual specificity mitogen-activated protein kinase kinase 3 [K04432; EC 2.7.12.2]
- MAP2K6 (100053056): dual specificity mitogen-activated protein kinase kinase 6 isoform X1 [K04433; EC 2.7.12.2]
- MAPK12 (100056239): mitogen-activated protein kinase 12 [K04441; EC 2.7.11.24]
- MAPK11 (100056278): mitogen-activated protein kinase 11 isoform X1 [K04441; EC 2.7.11.24]
- MAPK14 (100063532): mitogen-activated protein kinase 14 isoform X1 [K04441; EC 2.7.11.24]
- MAPK13 (106782258): mitogen-activated protein kinase 13 [K04441; EC 2.7.11.24]
- NFATC1 (100065378): nuclear factor of activated T-cells, cytoplasmic 1 isoform X1 [K04446]
- JAK2 (100051487): tyrosine-protein kinase JAK2 isoform X1 [K04447; EC 2.7.10.2]
- JUN (100067469): transcription factor AP-1 [K04448]
- AKT3 (100054961): RAC-gamma serine/threonine-protein kinase isoform X1 [K04456; EC 2.7.11.1]
- AKT1 (100061130): RAC-alpha serine/threonine-protein kinase isoform X1 [K04456; EC 2.7.11.1]
- AKT2 (100064671): RAC-beta serine/threonine-protein kinase [K04456; EC 2.7.11.1]
- CHUK (100070393): inhibitor of nuclear factor kappa-B kinase subunit alpha isoform X1 [K04467; EC 2.7.11.10]
- IFNG (100034181): interferon gamma precursor [K04687]
- RPS6KB2 (100053005): ribosomal protein S6 kinase beta-2 [K04688; EC 2.7.11.1]
- RPS6KB1 (100057481): ribosomal protein S6 kinase beta-1 isoform X1 [K04688; EC 2.7.11.1]
- STAT3 (100034011): signal transducer and activator of transcription 3 [K04692]
- MYD88 (100053940): myeloid differentiation primary response protein MyD88 [K04729]
- NFKBIA (100058000): NF-kappa-B inhibitor alpha [K04734]
- RELA (100057483): transcription factor p65 [K04735]
- ALK (100070891): ALK tyrosine kinase receptor [K05119; EC 2.7.10.1]
- IFNGR1 (100073195): interferon gamma receptor 1 [K05132]
- IFNGR2 (100063333): interferon gamma receptor 2 [K05133]
- TIRAP (100064503): toll/interleukin-1 receptor domain-containing adapter protein [K05403]
- TICAM2 (100529854): TIR domain-containing adapter molecule 2 [K05409]
- PTPN6 (100052882): tyrosine-protein phosphatase non-receptor type 6 isoform X2 [K05697; EC 3.1.3.48]
- TICAM1 (100062414): TIR domain-containing adapter molecule 1 [K05842]
- LCK (100146139): tyrosine-protein kinase Lck isoform X1 [K05856; EC 2.7.10.2]
- NFKBIE (100067767): LOW QUALITY PROTEIN: NF-kappa-B inhibitor epsilon [K05872]
- PPP3R1 (100061874): calcineurin subunit B type 1 [K06268]
- PPP3R2 (102148270): calcineurin subunit B type 2 [K06268]
- CD3D (100062931): T-cell surface glycoprotein CD3 delta chain [K06450]
- CD3E (100629532): T-cell surface glycoprotein CD3 epsilon chain [K06451]
- CD3G (100062960): T-cell surface glycoprotein CD3 gamma chain [K06452]
- CD247 (100051432): T-cell surface glycoprotein CD3 zeta chain isoform X1 [K06453]
- CD4 (100052502): T-cell surface glycoprotein CD4 isoform X2 [K06454]
- CD28 (100067829): T-cell-specific surface glycoprotein CD28 [K06470]
- PDCD1 (100067948): programmed cell death protein 1 isoform X1 [K06744]
- CD274 (100051703): programmed cell death 1 ligand 1 [K06745]
- MTOR (100051341): serine/threonine-protein kinase mTOR isoform X3 [K07203; EC 2.7.11.1]
- IKBKB (100050167): inhibitor of nuclear factor kappa-B kinase subunit beta isoform X1 [K07209; EC 2.7.11.10]
- IKBKG (100058432): NF-kappa-B essential modulator [K07210]
- PTPN11 (100056857): tyrosine-protein phosphatase non-receptor type 11 isoform X1 [K07293; EC 3.1.3.48]
- 100146191: tyrosine-protein phosphatase non-receptor type 11 isoform X1 [K07293; EC 3.1.3.48]
- ZAP70 (100147296): tyrosine-protein kinase ZAP-70 isoform X5 [K07360; EC 2.7.10.2]
- LAT (100064430): linker for activation of T-cells family member 1 [K07362]
- 100051785: LOW QUALITY PROTEIN: GTPase KRas-like [K07827]
- KRAS (100064473): GTPase KRas isoform X1 [K07827]
- NRAS (100059469): GTPase NRas [K07828]
- HIF1A (100061166): hypoxia-inducible factor 1-alpha [K08268]
- BATF3 (100053960): basic leucine zipper transcriptional factor ATF-like 3 [K09034]
- BATF2 (100056246): basic leucine zipper transcriptional factor ATF-like 2 isoform X1 [K09034]
- BATF (100057690): basic leucine zipper transcriptional factor ATF-like [K09034]
- TLR2 (100009701): toll-like receptor 2 precursor [K10159]
- TLR4 (100066890): toll-like receptor 4 precursor [K10160]
- 111771935: toll-like receptor 4 [K10160]
- TLR9 (100009693): toll-like receptor 9 precursor [K10161]
- 111772100: T cell receptor alpha chain V region [K10784]
- 106783094: T-cell receptor beta chain V region [K10785]
- JAK1 (100054008): tyrosine-protein kinase JAK1 isoform X1 [K11217; EC 2.7.10.2]
- STAT1 (100069633): signal transducer and activator of transcription 1-alpha/beta [K11220]
- EML4 (100053784): echinoderm microtubule-associated protein-like 4 isoform X3 [K15420]
- NFATC2 (100052657): nuclear factor of activated T-cells, cytoplasmic 2 isoform X4 [K17332]
- NFATC3 (100053856): nuclear factor of activated T-cells, cytoplasmic 3 isoform X1 [K17333]
- PRKCQ (100070207): protein kinase C theta type isoform X1 [K18052; EC 2.7.11.13]
